Lipoate biosynthesis in Aquabacterium olei NBRC 110486

Genome GCF_003100395.1 (Betaproteobacteria); 2 of 3 orthologous groups present.

- LipA, Lipoate synthase (COG0320; EC 2.8.1.8): DEH84_RS01635 (WP_109034145.1, 338 aa)
  [[Fe-S] cluster scaffold protein carrying a second [4Fe-4S](2+) cluster] + N(6)-octanoyl-L-lysyl-[protein] + 2 oxidized [2Fe-2S]-[ferredoxin] + 2 S-adenosyl-L-methionine + 4 H(+) = [[Fe-S] cluster scaffold protein] + N(6)-[(R)-dihydrolipoyl]-L-lysyl-[protein] + 4 Fe(3+) + 2 hydrogen sulfide + 2 5'-deoxyadenosine + 2 L-methionine + 2 reduced [2Fe-2S]-[ferredoxin]
- LipB, Lipoate-protein ligase B (COG0321; EC 2.3.1.181): DEH84_RS01630 (WP_245932730.1, 209 aa)
  octanoyl-[ACP] + L-lysyl-[protein] = N(6)-octanoyl-L-lysyl-[protein] + holo-[ACP] + H(+)
Not found in this genome: LplA (COG0095)
